Fatty Acid Degradation in Enterovibrio calviensis DSM 14347
Subsystem of EMBL GEMs Enterovibrio calviensis DSM 14347, a genome-scale metabolic model of Enterovibrio calviensis DSM 14347. It holds 3 reactions and 3 genes.
The model file names no subsystems; reactions are grouped by the subsystem or pathway that their identifiers have in BiGG, VMH, KEGG or MetaCyc, so a group may be only a fragment of its pathway.

1. Acyl-CoA dehydrogenase (butanoyl-CoA), EC 1.3.99.2
   Crotonoyl-CoA + H+ + Nicotinamide adenine dinucleotide - reduced → Butanoyl-CoA + Nicotinamide adenine dinucleotide  (cytosol)
   Genes: WP_028023770.1

2. Acyl-CoA dehydrogenase (hexanoyl-CoA), EC 1.3.1.44
   H+ + Trans-Hex-2-enoyl-CoA + Nicotinamide adenine dinucleotide - reduced → Hexanoyl-CoA (n-C6:0CoA) + Nicotinamide adenine dinucleotide  (cytosol)
   Genes: WP_028023770.1 or WP_028024678.1

3. Fatty acid  CoA ligase  tetradecanoate
   ATP + Coenzyme A + Tetradecanoate (n-C14:0) → AMP + Diphosphate + Tetradecanoyl-CoA (n-C14:0CoA)  (cytosol)
   Genes: WP_028024572.1